Pentose phosphate pathway in Brevundimonas huaxiensis
Subsystem of 2725493.3 (emmamglass/ProbioticsAndWomensHealth), a genome-scale metabolic model of Brevundimonas huaxiensis. It holds 18 reactions and 22 genes.
The model file names no subsystems; reactions are grouped by the subsystem or pathway that their identifiers have in BiGG, VMH, KEGG or MetaCyc, so a group may be only a fragment of its pathway.
Gene identifiers with a prefix, such as brev:E7T10_14695, appear to be sequence matches in KEGG and can belong to other species.

- Q + ALPHA-D-GLUCOSE <=> Gluconolactone + QH2 in the cytosol. D-glucose:ubiquinone oxidoreductase (EC 1.1.5.2), encoded by brev:E7T10_14695 or sphk:SKP52_21685 or obg:Verru16b_01566 or hma:pNG7073.
- NADP + beta-D-Glucose <=> NADPH + H+ + Gluconolactone in the cytosol. beta-D-Glucose:NADP+ 1-oxoreductase (EC 1.1.1.119, 1.1.1.47), encoded by syn:sll1709.
- NAD + beta-D-Glucose <=> NADH + H+ + Gluconolactone in the cytosol. beta-D-Glucose:NAD+ 1-oxoreductase (EC 1.1.1.118, 1.1.1.47), encoded by syn:sll1709.
- beta-D-Glucose 6-phosphate + NADP <=> 6-phospho-D-glucono-1-5-lactone + NADPH + H+ in the cytosol. 6-phosphoglucose dehydrogenase (EC 1.1.1.49), encoded by brg:A4249_10730.
- H2O + 6-phospho-D-glucono-1-5-lactone <=> 6-Phospho-D-gluconate + H+ in the cytosol. 6-Phosphogluconolactonase (EC 3.1.1.31), encoded by brev:E7T10_05030.
- 6-Phospho-D-gluconate => H2O + 2-Dehydro-3-deoxy-D-galactonate 6-phosphate in the cytosol. 6-Phospho-D-gluconate hydro-lyase(2-dehydro-3-deoxy-6-phospho-D-gluconate-forming) (EC 4.2.1.12), encoded by brg:A4249_10740.
- ATP + 2-keto-3-deoxygluconate <=> 2-Dehydro-3-deoxy-D-galactonate 6-phosphate + ADP + H+ in the cytosol. ATP:2-dehydro-3-deoxy-D-gluconate 6-phosphotransferase (EC 2.7.1.45), encoded by brev:E7T10_08390.
- NADP + 6-Phospho-D-gluconate <=> NADPH + CO2 + D-Ribulose5-phosphate in the cytosol. Phosphogluconate Dehydrogenase (Decarboxylating) (EC 1.1.1.351, 1.1.1.44), encoded by snu:SPNA45_01674.
- ribose-5-phosphate <=> D-Ribulose5-phosphate in the cytosol. 5-phosphoribose isomerase (EC 5.3.1.6), encoded by sde:Sde_0612 or pcay:FRD00_24375 or brev:E7T10_08650.
- D-Ribulose5-phosphate <=> D-Xylulose5-phosphate in the cytosol. Erythrose-4-Phosphate Epimerase (EC 5.1.3.1), encoded by brev:E7T10_02160.
- D-Xylulose5-phosphate + alpha-D-Ribose 5-phosphate <=> Sedoheptulose7-phosphate + Glyceraldehyde3-phosphate in the cytosol. Transketolase (EC 2.2.1.1), encoded by brev:E7T10_13885.
- D-Xylulose5-phosphate + D-Erythrose4-phosphate <=> Glyceraldehyde3-phosphate + 6-O-phosphonato-beta-D-fructofuranose in the cytosol. D-Fructose 6-phosphate:D-glyceraldehyde-3-phosphate glycolaldehyde transferase (EC 2.2.1.1), encoded by brev:E7T10_13885.
- 2-Keto-3-deoxy-6-phosphogluconate <=> Pyruvate + Glyceraldehyde3-phosphate in the cytosol. 2-Dehydro-3-Deoxy-D-Gluconate-6-Phosphate D-Glyceraldehyde-3-Phosphate-Lyase (EC 4.1.2.-, 4.1.2.14), encoded by brg:A4249_10780.
- Glyceraldehyde3-phosphate + Sedoheptulose7-phosphate <=> D-fructose-6-phosphate + D-Erythrose4-phosphate in the cytosol. Transaldolase (EC 2.2.1.2), encoded by brg:A4249_12205.
- Ribose 1-phosphate <=> alpha-D-Ribose 5-phosphate in the cytosol. Phosphoglucomutase (EC 5.4.2.2, 5.4.2.7), encoded by salx:SALLE_v1c03860 or brev:E7T10_02235 or brev:E7T10_14605.
- ATP + D-Ribose <=> ADP + H+ + ribose-5-phosphate in the cytosol. Ribokinase (EC 2.7.1.15), encoded by bvc:CEP68_11030.
- ATP + ribose-5-phosphate <=> AMP + H+ + PRPP in the cytosol. 5-phosphoribose pyrophosphorylase (EC 2.7.6.1), encoded by brev:E7T10_12665.
- deoxyribose-5-phosphate + ADP + H+ <=> Thyminose + ATP in the cytosol. Deoxyribokinase (EC 2.7.1.15), encoded by bvc:CEP68_11030.

Genes: brev:E7T10_14695, sphk:SKP52_21685, obg:Verru16b_01566, hma:pNG7073, sde:Sde_0612, pcay:FRD00_24375, brev:E7T10_08650, brg:A4249_10730, brev:E7T10_05030, syn:sll1709, salx:SALLE_v1c03860, brev:E7T10_02235, brev:E7T10_14605, brev:E7T10_13885, brev:E7T10_08390, brg:A4249_10780, brev:E7T10_02160, brg:A4249_12205, brg:A4249_10740, brev:E7T10_12665, bvc:CEP68_11030, snu:SPNA45_01674